A KEGG organism pathway
Organism: Chlorella variabilis (Eukaryotes > Plants > Green algae > Trebouxiophyceae)
Projected from a reference pathway through KEGG orthologs, so not all of it need apply to this organism.

## Reactions
Plastoquinol + Oxidized plastocyanin => Plastoquinone + Reduced plastocyanin. Plastoquinol + 2 Oxidized plastocyanin + 2 H+ <=> Plastoquinone + 2 Reduced plastocyanin + 4 H+ (R03817, EC 7.1.1.6). Catalysed by cytochrome b6-f complex iron-sulfur subunit: CHLNCDRAFT_57522.
Plastoquinone + H2O => Plastoquinol + Oxygen. 2 H2O + 2 Plastoquinone + 4 hn <=> Oxygen + 2 Plastoquinol (R09503, EC 1.10.3.9). Catalysed by photosystem II P680 reaction center D1 protein: psbA (ChvaP_p018); photosystem II P680 reaction center D2 protein: psbD (ChvaP_p068).
Reduced plastocyanin + Oxidized ferredoxin => Oxidized plastocyanin + Reduced ferredoxin. Reduced plastocyanin + Oxidized ferredoxin + hn <=> Oxidized plastocyanin + Reduced ferredoxin (R09542, EC 1.97.1.12). Catalysed by photosystem I P700 chlorophyll a apoprotein A1: psaA (ChvaP_p016); photosystem I P700 chlorophyll a apoprotein A2: psaB (ChvaP_p017); photosystem I iron-sulfur center: psaC (ChvaP_p026).

## Other genes on the map
psbB (ChvaP_p036): photosystem II 47 kDa protein [K02704]
psbC (ChvaP_p069): photosystem II 44 kDa protein [K02705]
psbE (ChvaP_p005): cytochrome b559 alpha subunit of photosystem II [K02707]
psbF (ChvaP_p006): cytochrome b559 beta subunit of photosystem II [K02708]
psbH (ChvaP_p039): photosystem II protein H [K02709]
psbI (ChvaP_p072): photosystem II protein I [K02710]
psbJ (ChvaP_p008): J protein of photosystem II [K02711]
psbK (ChvaP_p014): K protein of photosystem II [K02712]
psbL (ChvaP_p007): L protein of photosystem II [K02713]
psbM (ChvaP_p040): M protein of photosystem II [K02714]
CHLNCDRAFT_22722: hypothetical protein [K02716]
CHLNCDRAFT_32868: hypothetical protein [K02716]
CHLNCDRAFT_13502: hypothetical protein [K02717]
CHLNCDRAFT_139312: hypothetical protein [K02717]
CHLNCDRAFT_141328: hypothetical protein [K08901]
CHLNCDRAFT_35273: hypothetical protein [K03541]
CHLNCDRAFT_140514: hypothetical protein [K03542]
psbT (ChvaP_p037): photosystem II protein T [K02718]
CHLNCDRAFT_134219: hypothetical protein [K02723]
psbZ (ChvaP_p009): Z protein of photosystem II [K02724]
CHLNCDRAFT_59045: hypothetical protein [K08902]
CHLNCDRAFT_19726: hypothetical protein [K08903]
CHLNCDRAFT_35549: hypothetical protein [K02692]
CHLNCDRAFT_36926: hypothetical protein [K02693]
CHLNCDRAFT_29874: hypothetical protein [K02694]
CHLNCDRAFT_140851: hypothetical protein [K02695]
psaI (ChvaP_p001): subunit VIII of photosystem I [K02696]
psaJ (ChvaP_p043): subunit IX of photosystem I [K02697]
CHLNCDRAFT_136967: hypothetical protein [K02698]
CHLNCDRAFT_32796: hypothetical protein [K02699]
psaM (ChvaP_p012): M polypeptide of photosystem I [K02700]
CHLNCDRAFT_32470: hypothetical protein [K02701]
CHLNCDRAFT_14460: hypothetical protein [K14332]
petA (ChvaP_p065): component of cytochrome b6/f complex [K02634]
petB (ChvaP_p034): cytochrome b6 [K02635]
petD (ChvaP_p033): cytochrome b6/f complex subunit IV [K02637]
petG (ChvaP_p067): subunit V of cytochrome b6/f complex [K02640]
CHLNCDRAFT_26122: hypothetical protein [K03689]
CHLNCDRAFT_48299: hypothetical protein [K02638]
CHLNCDRAFT_138861: hypothetical protein [K02639]
CHLNCDRAFT_14186: hypothetical protein [K02639]
CHLNCDRAFT_15322: hypothetical protein [K02639]
CHLNCDRAFT_21597: hypothetical protein [K02639]
CHLNCDRAFT_34552: hypothetical protein [K02639]
CHLNCDRAFT_35035: hypothetical protein [K02641; EC 1.18.1.2]
CHLNCDRAFT_17921: hypothetical protein [K08906]
CHLNCDRAFT_28519: hypothetical protein [K08906]
atpE (ChvaP_p079): ATP synthase CF1 epsilon subunit [K02114]
atpB (ChvaP_p078): ATP synthase CF1 beta subunit [K02112; EC 7.1.2.2, 7.2.2.1]
CHLNCDRAFT_145385: hypothetical protein [K02115]
atpA (ChvaP_p077): ATP synthase CF1 alpha subunit [K02111; EC 7.1.2.2, 7.2.2.1]
CHLNCDRAFT_138755: hypothetical protein [K02113]
CHLNCDRAFT_32746: hypothetical protein [K02109]
atpF (ChvaP_p076): CF0 subunit I of ATP synthase [K02109]
atp8 (OJ20_p05): ATP synthase F0 subunit 8 [K02109]
atpH (ChvaP_p075): ATP synthase CF0 C subunit [K02110]
atpI (ChvaP_p074): ATP synthase CF0 A subunit [K02108]

This pathway is Photosynthesis - Chlorella variabilis.
KEGG pathway cvr00195
Class: Metabolism > Energy metabolism

## Modules complete in this genome
F-type ATPase, prokaryotes and chloroplasts (M00157)
Photosystem II (M00161)
Photosystem I (M00163)
